Mycolic acid biosynthesis in Flexivirga oryzae

Class: Lipid metabolism. Proteins placed by automatic annotation (unreviewed entries).

Member: enoyl-[acyl-carrier-protein] reductase (NADH) (EC 1.3.1.9). Genes: FHU39_001446 (A0A839NA07)
  a 2,3-saturated acyl-[ACP] + NAD(+) = a (2E)-enoyl-[ACP] + NADH + H(+) [RHEA:10240]
